# Mannose type O-glycan biosynthesis - Streptomyces cynarae
KEGG pathway scyn00515
Organism: Streptomyces cynarae (Prokaryotes > Bacteria > Actinomycetota > Streptomyces)
Genes are placed on KEGG's reference pathway by orthology. The organism may not use every step.
Class: Metabolism > Glycan biosynthesis and metabolism

Reactions
* Dolichyl phosphate D-mannose + [Protein]-L-serine => (Man)1 (Ser/Thr)1. Dolichyl phosphate D-mannose + [Protein]-L-serine <=> Dolichyl phosphate + G13027 (R07620, EC 2.4.1.109). Catalysed by dolichyl-phosphate-mannose-protein mannosyltransferase: N8I84_17360.
